Organism: Aaosphaeria arxii CBS 175.79. Proteins placed by automatic annotation (unreviewed entries).

Sub-pathway: FMN from riboflavin (ATP route)
Step 1 of 1: riboflavin kinase (EC 2.7.1.26). Genes: BU24DRAFT_401505 (A0A6A5X9I4)
  riboflavin + ATP = FMN + ADP + H(+) [RHEA:14357]

Pathway: FMN biosynthesis (cofactor biosynthesis) in Aaosphaeria arxii CBS 175.79.
